Organism: Flavobacterium endophyticum. Proteins placed by automatic annotation (unreviewed entries).

Sub-pathway: IMP from 5-formamido-1-(5-phospho-D-ribosyl)imidazole-4-carboxamide
Step 1 of 1: IMP cyclohydrolase (EC 3.5.4.10); phosphoribosylaminoimidazolecarboxamide formyltransferase (EC 2.1.2.3). Genes: purH (CLV94_1865, A0A495MN24)
  IMP + H2O = 5-formamido-1-(5-phospho-D-ribosyl)imidazole-4-carboxamide [RHEA:18445]
  (6R)-10-formyltetrahydrofolate + 5-amino-1-(5-phospho-beta-D-ribosyl)imidazole-4-carboxamide = 5-formamido-1-(5-phospho-D-ribosyl)imidazole-4-carboxamide + (6S)-5,6,7,8-tetrahydrofolate [RHEA:22192]

Sub-pathway: N(1)-(5-phospho-D-ribosyl)glycinamide from 5-phospho-alpha-D-ribose 1-diphosphate
Step 2 of 2: phosphoribosylamine--glycine ligase (EC 6.3.4.13). Genes: purD (CLV94_1463, A0A495MM07)
  5-phospho-beta-D-ribosylamine + glycine + ATP = N(1)-(5-phospho-beta-D-ribosyl)glycinamide + ADP + phosphate + H(+) [RHEA:17453]

Sub-pathway: N(2)-formyl-N(1)-(5-phospho-D-ribosyl)glycinamide from N(1)-(5-phospho-D-ribosyl)glycinamide (10-formyl THF route)
Step 1 of 1: phosphoribosylglycinamide formyltransferase 1 (EC 2.1.2.2). Genes: CLV94_1258 (A0A495MJN5)
  N(1)-(5-phospho-beta-D-ribosyl)glycinamide + (6R)-10-formyltetrahydrofolate = N(2)-formyl-N(1)-(5-phospho-beta-D-ribosyl)glycinamide + (6S)-5,6,7,8-tetrahydrofolate + H(+) [RHEA:15053]

Sub-pathway: N(2)-formyl-N(1)-(5-phospho-D-ribosyl)glycinamide from N(1)-(5-phospho-D-ribosyl)glycinamide (formate route)
Step 1 of 1: phosphoribosylglycinamide formyltransferase 2 (EC 6.3.1.21). Genes: purT (CLV94_0911, A0A495MKE8)
  N(1)-(5-phospho-beta-D-ribosyl)glycinamide + formate + ATP = N(2)-formyl-N(1)-(5-phospho-beta-D-ribosyl)glycinamide + ADP + phosphate + H(+) [RHEA:24829]

Sub-pathway: 5-amino-1-(5-phospho-D-ribosyl)imidazole from N(2)-formyl-N(1)-(5-phospho-D-ribosyl)glycinamide
Step 1 of 2: phosphoribosylformylglycinamidine synthase (EC 6.3.5.3). Genes: purL (CLV94_0047, A0A495MGD2)
  N(2)-formyl-N(1)-(5-phospho-beta-D-ribosyl)glycinamide + L-glutamine + ATP + H2O = 2-formamido-N(1)-(5-O-phospho-beta-D-ribosyl)acetamidine + L-glutamate + ADP + phosphate + H(+) [RHEA:17129]
Step 2 of 2: phosphoribosylformylglycinamidine cyclo-ligase (EC 6.3.3.1). Genes: CLV94_0323 (A0A495MKA1)
  2-formamido-N(1)-(5-O-phospho-beta-D-ribosyl)acetamidine + ATP = 5-amino-1-(5-phospho-beta-D-ribosyl)imidazole + ADP + phosphate + H(+) [RHEA:23032]

Sub-pathway: 5-amino-1-(5-phospho-D-ribosyl)imidazole-4-carboxylate from 5-amino-1-(5-phospho-D-ribosyl)imidazole (N5-CAIR route)
Step 1 of 2: 5-(carboxyamino)imidazole ribonucleotide synthase (EC 6.3.4.18). Genes: purK (CLV94_2594, A0A495MCI4)
  5-amino-1-(5-phospho-beta-D-ribosyl)imidazole + hydrogencarbonate + ATP = 5-carboxyamino-1-(5-phospho-D-ribosyl)imidazole + ADP + phosphate + 2 H(+) [RHEA:19317]
Step 2 of 2: 5-(carboxyamino)imidazole ribonucleotide mutase (EC 5.4.99.18). Genes: purE (CLV94_2595, A0A495M9N7)
  5-carboxyamino-1-(5-phospho-D-ribosyl)imidazole + H(+) = 5-amino-1-(5-phospho-D-ribosyl)imidazole-4-carboxylate [RHEA:13193]

Sub-pathway: 5-amino-1-(5-phospho-D-ribosyl)imidazole-4-carboxamide from 5-amino-1-(5-phospho-D-ribosyl)imidazole-4-carboxylate
Step 1 of 2: phosphoribosylaminoimidazolesuccinocarboxamide synthase (EC 6.3.2.6). Genes: purC (CLV94_3359, A0A495LVZ7)
  5-amino-1-(5-phospho-D-ribosyl)imidazole-4-carboxylate + L-aspartate + ATP = (2S)-2-[5-amino-1-(5-phospho-beta-D-ribosyl)imidazole-4-carboxamido]succinate + ADP + phosphate + 2 H(+) [RHEA:22628]
Step 2 of 2: adenylosuccinate lyase (EC 4.3.2.2). Genes: CLV94_0247 (A0A495MGV2)
  N(6)-(1,2-dicarboxyethyl)-AMP = fumarate + AMP [RHEA:16853]
  (2S)-2-[5-amino-1-(5-phospho-beta-D-ribosyl)imidazole-4-carboxamido]succinate = 5-amino-1-(5-phospho-beta-D-ribosyl)imidazole-4-carboxamide + fumarate [RHEA:23920]

Pathway: IMP biosynthesis via de novo pathway (purine metabolism) in Flavobacterium endophyticum.
